L-phenylalanine biosynthesis in Aspergillus nomiae NRRL 13137

Class: Amino-acid biosynthesis. Proteins placed by automatic annotation (unreviewed entries).

Sub-pathway: phenylpyruvate from prephenate
Step 1 of 1: prephenate dehydratase (EC 4.2.1.51). Genes: ANOM_006191 (A0A0L1J0A7)
  prephenate + H(+) = 3-phenylpyruvate + CO2 + H2O [RHEA:21648]
